# RNA processing > pre-mRNA splicing > U1/U2/U4/U5-associated Sm accessory ribonucleoprotein complex > component Sm-B

Organism: Populus trichocarpa
Source: MapMan bin assignment (PLAZA 5.0)

Genes assigned to this bin (2):
- LOC18095770 (uncharacterized LOC18095770)
- LOC18103474 (uncharacterized LOC18103474)

Identifier: 16.2.2.1
Parent bin: RNA processing > pre-mRNA splicing > U1/U2/U4/U5-associated Sm accessory ribonucleoprotein complex
